Aromatic Compounds Degradation, Toluene Pathway in Alteribacillus persepolensis DSM 21632
Subsystem of EMBL GEMs Alteribacillus persepolensis DSM 21632, a genome-scale metabolic model of Alteribacillus persepolensis DSM 21632. It holds 17 reactions and 8 genes.
The model file names no subsystems; reactions are grouped by the subsystem or pathway that their identifiers have in BiGG, VMH, KEGG or MetaCyc, so a group may be only a fragment of its pathway.

reaction | equation | compartment | EC | gene rule | PMID
Catechol 2 3 dioxygenase | O2 + Catechol → 2-Hydroxymuconate semialdehyde | cytosol | 1.13.11.2 | WP_091273253.1 | -
2 Hydroxymuconate semialdehyde | H2O + NAD+ + 2-Hydroxymuconate semialdehyde → 3 H+ + NADH + 2-Hydroxymuconate | cytosol | 1.2.1.85 | WP_091276300.1 | -
4 oxalocrotonate tautomerase | 2-Hydroxymuconate ⇌ 4-oxalocrotonate | cytosol | 5.3.2.6 | WP_091273247.1 | -
4 oxalocrotonate decarboxylase | H+ + 4-oxalocrotonate → CO2 + 2-Oxopent-4-enoate | cytosol | - | WP_091273745.1 | -
2 hydroxymuconic semi aldehyde | H2O + 2-Hydroxymuconate semialdehyde → Formate + 2 H+ + 2-Oxopent-4-enoate | cytosol | 3.7.1.9 | WP_091273150.1 | -
Toluene monooxygenase  pWW0 | H+ + NADH + O2 + P-methyltoluene → H2O + NAD+ + 4-methylbenzyl alcohol | cytosol | 1.14.13.- | - | -
Benzyl alcohol dehydrogenase | NAD+ + 4-methylbenzyl alcohol → H+ + NADH + P-methylbenzaldehyde | cytosol | 1.1.1.90 | WP_091271575.1 | -
Benzaldehyde dehydrogenase | H2O + NAD+ + P-methylbenzaldehyde → 2 H+ + NADH + P-toluate | cytosol | 1.2.1.28, 1.2.1.3, 1.2.1.7 | - | -
Benzoate 1 2 dioxygenase | H+ + NADH + O2 + P-toluate → NAD+ + Cis-1,2-Dihydroxy-4-methylcyclohexa-3,5-diene-1-carboxylate | cytosol | 1.14.12.- | - | -
1 2 dihydrodihydroxybenzoate dehydrogenase | NAD+ + Cis-1,2-Dihydroxy-4-methylcyclohexa-3,5-diene-1-carboxylate → CO2 + NADH + 4-Methylcatechol | cytosol | 1.3.1.67 | - | -
Catechol 2 3 dioxygenase | O2 + 4-Methylcatechol → H+ + 2-Hydroxy-5-methyl-cis,cis-muconic semialdehyde | cytosol | 1.13.11.2 | WP_091273253.1 | -
2 Hydroxymuconate semialdehyde | H2O + NAD+ + 2-Hydroxy-5-methyl-cis,cis-muconic semialdehyde → 2 H+ + NADH + 2-Hydroxy-5-methyl-cis,cis-muconate | cytosol | 1.2.1.85 | WP_091276300.1 | -
4 oxalocrotonate tautomerase  pXylene | 2-Hydroxy-5-methyl-cis,cis-muconate ⇌ 2-oxo-5-methyl-cis-muconate | cytosol | 5.3.2.6 | WP_091273247.1 | -
4 oxalocrotonate decarboxylase p xylene | H+ + 2-oxo-5-methyl-cis-muconate → CO2 + 2-Hydroxy-cis-hex-2,4-dienoate | cytosol | 4.1.1.77 | WP_091273745.1 | -
2 oxopent 4 enoate hydratase p xylene | H2O + 2-Hydroxy-cis-hex-2,4-dienoate → 4-Hydroxy-2-oxohexanoic acid | cytosol | 4.2.1.132 | WP_091273295.1 | -
4-hydroxy-2-oxopentanoate aldolase(p-xylene) | 4-Hydroxy-2-oxohexanoic acid → Propanal + Pyruvate | cytosol | 4.1.3.43 | WP_091276294.1 | -
2 hydroxymuconic semi aldehyde  p xylene | H2O + 2-Hydroxy-5-methyl-cis,cis-muconic semialdehyde → Formate + H+ + 2-Hydroxy-cis-hex-2,4-dienoate | cytosol | 3.7.1.9 | WP_091273150.1 | -

Genes: WP_091271575.1, WP_091273253.1, WP_091273745.1, WP_091273247.1, WP_091276300.1, WP_091273150.1, WP_091276294.1, WP_091273295.1